Organism: Clostridium vincentii. Proteins placed by automatic annotation (unreviewed entries).

Member: ribonucleoside-diphosphate reductase (EC 1.17.4.1). Genes: nrdE2 (CLVI_08290, A0A2T0BI57), nrdB (CLVI_08300, A0A2T0BI59)
  a 2'-deoxyribonucleoside 5'-diphosphate + [thioredoxin]-disulfide + H2O = a ribonucleoside 5'-diphosphate + [thioredoxin]-dithiol [RHEA:23252]

Pathway: DNA replication (genetic information processing) in Clostridium vincentii.
